Glycosphingolipid biosynthesis-lacto and neolacto series in Drosophila melanogaster
Subsystem of Fruitfly-GEM, a genome-scale metabolic model of Drosophila melanogaster, version 2.1.0. It holds 27 reactions and 6 genes.

- LacCer pool + UDP-N-acetylglucosamine -> H+ + lc3Cer + UDP in the cytosol. UDP-GlcNAc:betaGal beta-1,3-N-acetylglucosaminyltransferase (LacCer pool) (EC 2.4.1.206), encoded by brn.
- lc3Cer + UDP-galactose -> H+ + lc4Cer + UDP in the cytosol. N-acetyl-beta-D-glucosaminide beta-(1,3)-galactosyltransferase (lc3Cer) (EC 2.4.1.86), encoded by CG8673 or CG30036 or brn.
- GDP-L-fucose + lc4Cer -> fuc-Lc4Cer + GDP + H+ in the cytosol. 3-galactosyl-N-acetylglucosaminide 4-alpha-L-fucosyltransferase (GDP-L-fucose) (EC 2.4.1.65), encoded by FucTA.
- lc3Cer + UDP-galactose -> H+ + paragloboside + UDP in the cytosol. beta-1,4-galactosyltransferase (lc3Cer) (EC 2.4.1.-), encoded by β4GalNAcTA.
- GDP-L-fucose + paragloboside -> GDP + H+ + III3Fuc-nLc4Cer in the cytosol. 4-galactosyl-N-acetylglucosaminide 3-alpha-L-fucosyltransferase (GDP-L-fucose) (EC 2.4.1.152, 2.4.1.65, 2.4.1.-), encoded by FucTA.
- paragloboside + UDP-N-acetylglucosamine -> H+ + nLc5Cer + UDP in the cytosol. N-acetyllactosaminide beta-1,3-N-acetylglucosaminyltransferase (paragloboside) (EC 2.4.1.149, 2.4.1.-), encoded by brn.
- nLc5Cer + UDP-galactose -> H+ + nLc6Cer + UDP in the cytosol. beta-1,4-galactosyltransferase (nLc5Cer) (EC 2.4.1.-), encoded by β4GalNAcTA.
- nLc6Cer + UDP-N-acetylglucosamine -> H+ + nLc7Cer + UDP in the cytosol. N-acetyllactosaminide beta-1,3-N-acetylglucosaminyltransferase (nLc6Cer) (EC 2.4.1.149, 2.4.1.-), encoded by brn or CG3253.
- nLc7Cer + UDP-galactose -> H+ + nLc8Cer + UDP in the cytosol. UDP-GlcNAc:betaGal beta-1,3-N-acetylglucosaminyltransferase (nLc7Cer) (EC 2.4.1.-), encoded by brn.
- GDP-L-fucose + nLc8Cer -> G00084 + GDP + H+ in the cytosol. 4-galactosyl-N-acetylglucosaminide 3-alpha-L-fucosyltransferase (GDP-L-fucose) (EC 2.4.1.152, 2.4.1.65, 2.4.1.-), encoded by FucTA.
- G00084 + GDP-L-fucose -> G00085 + GDP + H+ in the cytosol. 4-galactosyl-N-acetylglucosaminide 3-alpha-L-fucosyltransferase (G00084) (EC 2.4.1.152, 2.4.1.65, 2.4.1.-), encoded by FucTA.
- G00085 + GDP-L-fucose -> G00086 + GDP + H+ in the cytosol. 4-galactosyl-N-acetylglucosaminide 3-alpha-L-fucosyltransferase (G00085) (EC 2.4.1.152, 2.4.1.65, 2.4.1.-), encoded by FucTA.
- GDP-L-fucose + nLc6Cer -> GDP + H+ + V3Fuc-nLc6Cer in the cytosol. 4-galactosyl-N-acetylglucosaminide 3-alpha-L-fucosyltransferase (GDP-L-fucose) (EC 2.4.1.152, 2.4.1.65, 2.4.1.-), encoded by FucTA.
- GDP-L-fucose + V3Fuc-nLc6Cer -> GDP + H+ + V3Fuc,III3Fuc-nLc6Cer in the cytosol. 4-galactosyl-N-acetylglucosaminide 3-alpha-L-fucosyltransferase (GDP-L-fucose) (EC 2.4.1.152, 2.4.1.65, 2.4.1.-), encoded by FucTA.
- GDP-L-fucose + nLc6Cer -> GDP + H+ + III3Fuc-nLc6Cer in the cytosol. 4-galactosyl-N-acetylglucosaminide 3-alpha-L-fucosyltransferase (GDP-L-fucose) (EC 2.4.1.152, 2.4.1.65, 2.4.1.-), encoded by FucTA.
- G00040 + GDP + H+ <-> GDP-L-fucose + type I B glycolipid in the cytosol. 3-galactosyl-N-acetylglucosaminide 4-alpha-L-fucosyltransferase (G00040) (EC 2.4.1.65), encoded by FucTA.
- 3-isoLM1 + GDP-L-fucose -> fuc-3-isoLM1 + GDP + H+ in the cytosol. 3-galactosyl-N-acetylglucosaminide 4-alpha-L-fucosyltransferase (3-isoLM1) (EC 2.4.1.65), encoded by FucTA.
- GDP-L-fucose + type I A glycolipid -> fucacgalfucgalacglcgalgluside heparan sulfate + GDP + H+ in the cytosol. 3-galactosyl-N-acetylglucosaminide 4-alpha-L-fucosyltransferase (GDP-L-fucose) (EC 2.4.1.65), encoded by FucTA.
- GDP-L-fucose + IV2Fuc-Lc4Cer -> GDP + H+ + IV2Fuc,III4Fuc-Lc4Cer in the cytosol. 3-galactosyl-N-acetylglucosaminide 4-alpha-L-fucosyltransferase (GDP-L-fucose) (EC 2.4.1.65), encoded by FucTA.
- GDP-L-fucose + sialyl-3-paragloboside -> GDP + H+ + IV3NeuAc,III3Fuc-nLc4Cer in the cytosol. 4-galactosyl-N-acetylglucosaminide 3-alpha-L-fucosyltransferase (GDP-L-fucose) (EC 2.4.1.152, 2.4.1.-), encoded by FucTA.
- GDP-L-fucose + IV2Fuc-nLc4Cer -> GDP + H+ + III3,IV2Fuc-nLc4Cer in the cytosol. 4-galactosyl-N-acetylglucosaminide 3-alpha-L-fucosyltransferase (GDP-L-fucose) (EC 2.4.1.152, 2.4.1.-), encoded by FucTA.
- GDP-L-fucose + VI2Fuc-nLc6 -> G00081 + GDP + H+ in the cytosol. 4-galactosyl-N-acetylglucosaminide 3-alpha-L-fucosyltransferase (GDP-L-fucose) (EC 2.4.1.152, 2.4.1.65, 2.4.1.-), encoded by FucTA.
- G00081 + GDP-L-fucose -> G00082 + GDP + H+ in the cytosol. 4-galactosyl-N-acetylglucosaminide 3-alpha-L-fucosyltransferase (G00081) (EC 2.4.1.152, 2.4.1.65, 2.4.1.-), encoded by FucTA.
- type II A antigen + UDP-galactose -> G00057 + H+ + UDP in the cytosol. type II A antigen to G00057 conversion (EC 2.4.1.-), no gene assigned.
- G00072 + UDP-galactose -> G00073 + H+ + UDP in the cytosol. G00072 to G00073 conversion (EC 2.4.1.-), no gene assigned.
- G00077 + UDP-galactose -> H+ + iso-nLc8Cer + UDP in the cytosol. G00077 to iso-nLc8Cer conversion (EC 2.4.1.-), no gene assigned.
- sphingosine + UDP-galactose <-> H+ + psychosine + UDP in the cytosol. UDP-alpha-D-galactose:sphingosine 1-beta-galactosyltransferase (EC 2.4.1.23), no gene assigned.